28045.6 (emmamglass/ProbioticsAndWomensHealth): Purine metabolism
Organism: Mycobacterium celatum
82 reactions and 120 genes.
The model file names no subsystems; reactions are grouped by the subsystem or pathway that their identifiers have in BiGG, VMH, KEGG or MetaCyc, so a group may be only a fragment of its pathway.
Identifiers like apb:SAR116_1362 are KEGG genes, often of other species, which seem to stand in for this genome's matching genes.

reaction | equation | compartment | EC | gene rule | PMID
APS:ATP adenylyltransferase | ATP + APS => Sulfate + AppppA + H+ | cytosol | 2.7.7.53 | apb:SAR116_1362 or mnv:MNVI_36040 or mia:OCU_51150 or mdu:MDUV_43190 or mmal:CKJ54_13250 | -
P1,P4-Bis(5'-Adenosyl)-Tetraphosphate Adenylohydrolase | H2O + AppppA <=> ATP + AMP + H+ | cytosol | 3.6.1.17, 3.6.1.61 | ruk:A4V00_00475 or tco:Theco_2395 | -
Bis(5'-Nucleosyl)-Tetraphosphatase (Symmetrical) | H2O + AppppA <=> 2 ADP | cytosol | 3.6.1.41 | oih:OB1223 | -
ADP:ATP adenylyltransferase | ADP + ATP => Phosphate + H+ + AppppA | cytosol | 2.7.7.53 | apb:SAR116_1362 or mnv:MNVI_36040 or mia:OCU_51150 or mdu:MDUV_43190 or mmal:CKJ54_13250 | -
1-(5'-Phosphoribosyl)-5-Amino-4-Imidazolecarboxamide:Pyrophosphate Phosphoribosyltransferase | 5-Amino-4-imidazolecarboxyamide + PRPP => AICAR + PPi + H+ | cytosol | 2.4.2.7 | mnv:MNVI_36270 or syf:Synpcc7942_2454 | -
10-Formyltetrahydrofolate:5'-phosphoribosyl-5-amino-4- | 10-Formyltetrahydrofolate + AICAR <=> FAICAR + Tetrahydrofolate | cytosol | 2.1.2.3 | mxe:MYXE_12600 | -
Phosphoribosylglycinamide Formyltransferase | 10-Formyltetrahydrofolate + GAR <=> H+ + Tetrahydrofolate + N-Formyl-GAR | cytosol | 2.1.2.2 | mhad:B586_06300 or mxe:MYXE_44350 | -
Phosphoribosylformylglycinamidine Synthase | N-Formyl-GAR + H2O + ATP + L-Glutamine => 5'-Phosphoribosylformylglycinamidine + ADP + Phosphate + L-Glutamate + H+ | cytosol | 6.3.5.3 | opr:Ocepr_0685 or taci:TDSAC_1210 | -
Phosphoribosylformylglycinamidine Cyclo-Ligase | ATP + 5'-Phosphoribosylformylglycinamidine <=> AIR + ADP + Phosphate + H+ | cytosol | 6.3.3.1 | mxe:MYXE_07370 | -
5-Amino-1-(5-Phospho-D-Ribosyl)Imidazole:Carbon-Dioxide Ligase (Adp-Forming) | ATP + H2CO3 + AIR => 5-phosphoribosyl-5-carboxyaminoimidazole + ADP + Phosphate + 2 H+ | cytosol | 6.3.4.18 | mxe:MYXE_37300 | -
IMP 1,2-hydrolase (decyclizing) | FAICAR => IMP + H2O | cytosol | 2.1.2.3, 3.5.4.10 | mxe:MYXE_12600 | -
IMP dehydrogenase | H2O + NAD + IMP <=> XMP + NADH + H+ | cytosol | 1.1.1.205 | msa:Mycsm_01127 or mnv:MNVI_26760 or mnv:MNVI_40860 or paby:Ga0080574_TMP4507 or cau:Caur_0616 | -
Gmp Synthetase | ATP + NH3 + XMP => PPi + AMP + 3 H+ + GMP | cytosol | 6.3.4.1, 6.3.5.2 | mxe:MYXE_38430 | -
Guanylate Kinase | ATP + H+ + GMP <=> ADP + GDP | cytosol | 2.7.4.8 | mnv:MNVI_36940 or pvn:A7sIIA15_03470 | -
5'-AMP nucleotidase | H2O + GMP <=> Phosphate + Guanosine | cytosol | 3.1.3.5 | bana:BARAN1_0251 | -
Guanosine ribohydrolase | H2O + Guanosine <=> Guanine + beta-D-Ribofuranose | cytosol | 3.2.2.1 | mnv:MNVI_26860 | -
Diphosphate 5-Phospho-Alpha-D-Ribosyltransferase | Guanine + PRPP => GMP + PPi + H+ | cytosol | 2.4.2.22, 2.4.2.7, 2.4.2.8 | mnv:MNVI_36270 or syf:Synpcc7942_2454 or mnv:MNVI_13040 | -
Deoxyguanosine:orthophosphate ribosyltransferase | deoxyribose-1-phosphate + Guanine => Deoxyguanosine + Phosphate | cytosol | 2.4.2.1, 2.4.2.4 | mxe:MYXE_37780 | -
dGTP triphosphohydrolase | H2O + dGTP <=> Deoxyguanosine + H+ + Triphosphate | cytosol | 3.1.5.1 | mnv:MNVI_00490 | -
Purine Nucleoside Phosphorylase | Guanine + Ribose 1-phosphate => Guanosine + Phosphate | cytosol | 2.4.2.1, 2.4.2.15 | mxe:MYXE_37780 | -
Inosinase | H2O + Inosine <=> HYXN + beta-D-Ribofuranose | cytosol | 3.2.2.1, 3.2.2.2 | mnv:MNVI_26860 | -
Inosine:Phosphate Alpha-D-Ribosyltransferase | HYXN + Ribose 1-phosphate => Inosine + Phosphate | cytosol | 2.4.2.1, 2.4.2.15 | mxe:MYXE_37780 | -
Adenosine Deaminase | H2O + H+ + Adenosine <=> NH3 + Inosine | cytosol | 3.5.4.4 | mxe:MYXE_37850 | -
5'-AMP nucleotidase | H2O + IMP <=> Phosphate + Inosine | cytosol | 3.1.3.5, 3.1.3.99 | bana:BARAN1_0251 | -
Deoxyinosine:orthophosphate ribosyltransferase | HYXN + deoxyribose-1-phosphate => Deoxyinosine + Phosphate | cytosol | 2.4.2.1, 2.4.2.4 | mxe:MYXE_37780 | -
Deoxyadenosine Aminohydrolase | H2O + H+ + Deoxyadenosine <=> NH3 + Deoxyinosine | cytosol | 3.5.4.4 | mxe:MYXE_37850 | -
Hypoxanthine:Nad+ Oxidoreductase | H2O + NAD + HYXN <=> NADH + H+ + XAN | cytosol | 1.17.1.4 | amq:AMETH_3082 or sxi:SXIM_02180 | -
Xanthosine:Orthophosphate Ribosyltransferase | XAN + Ribose 1-phosphate => Xanthosine + Phosphate | cytosol | 2.4.2.-, 2.4.2.1 | mxe:MYXE_37780 | -
RXN0-363 | H2O + Xanthosine <=> D-Ribose + XAN | cytosol | 3.2.2.1, 3.2.2.8 | mnv:MNVI_26860 | -
Xanthine Dehydrogenase | H2O + NAD + XAN <=> NADH + H+ + Urate | cytosol | 1.1.1.204, 1.17.1.4 | amq:AMETH_3082 or sxi:SXIM_02180 | -
Urate,Nadh:Oxygen Oxidoreductase (5-Hydroxyisourate Forming) | Urate + NADH + O2 + H+ => 5-Hydroxyisourate + H2O + NAD | cytosol | 1.14.13.113 | cfus:CYFUS_007428 or mnv:MNVI_26090 | -
Xmp:Pyrophosphate Phosphoribosyltransferase | PRPP + XAN => PPi + H+ + XMP | cytosol | 2.4.2.22, 2.4.2.8 | mnv:MNVI_13040 | -
GMP synthase | H2O + ATP + L-Glutamine + XMP => PPi + AMP + L-Glutamate + 3 H+ + GMP | cytosol | 6.3.5.2 | mxe:MYXE_38430 | -
Xanthosine 5'-Phosphate Phosphohydrolase | H2O + XMP => Phosphate + Xanthosine | cytosol | 3.1.3.5 | bana:BARAN1_0251 | -
Hypoxanthine Phosphoribosyltransferase | PRPP + HYXN => PPi + H+ + IMP | cytosol | 2.4.2.8 | mnv:MNVI_13040 | -
ADENYLOSUCCINATE-SYNTHASE-RXN | GTP + L-Aspartate + IMP => Phosphate + GDP + 2 H+ + Adenylosuccinate | cytosol | 6.3.4.4 | mav:MAV_4777 | -
6-N-(1,2-dicarboxyethyl)AMP AMP-lyase | Adenylosuccinate <=> AMP + Fumarate | cytosol | 4.3.2.2 | mshg:MSG_04419 | -
6-N-(1,2-Dicarboxyethyl)Amp Amp-Lyase | SAICAR <=> Fumarate + AICAR | cytosol | 4.3.2.2 | mshg:MSG_04419 | -
N-Ribosyladenine Ribohydrolase | H2O + Adenosine <=> Adenine + beta-D-Ribofuranose | cytosol | 3.2.2.1, 3.2.2.7 | mnv:MNVI_26860 | -
ADENPRIBOSYLTRAN-RXN | PRPP + Adenine => AMP + PPi + H+ | cytosol | 2.4.2.7, 2.4.2.8 | mnv:MNVI_36270 or syf:Synpcc7942_2454 or mnv:MNVI_13040 | -
Purine Nucleoside Phosphorylase | Phosphate + Adenosine <=> Adenine + Ribose 1-phosphate | cytosol | 2.4.2.1 | mxe:MYXE_37780 | -
Deoxyadenosine:orthophosphate ribosyltransferase | Adenine + deoxyribose-1-phosphate => Deoxyadenosine + Phosphate | cytosol | 2.4.2.1 | mxe:MYXE_37780 | -
3.6.4.9-RXN | H2O + ATP => ADP + Phosphate + H+ | cytosol | 3.6.1.15, 3.6.1.3, 3.6.1.5 | pdx:Psed_4360 or cap:CLDAP_21170 or gps:C427_1952 or mkr:MKOR_24610 or nga:Ngar_c22130 or pfib:PI93_011165 or aaxa:NCTC10138_00241 | -
Adenylate Cyclase, Nucleus | ATP => cAMP + PPi + H+ | cytosol | 4.6.1.1 | emx:FKV68_21460 or mnv:MNVI_05990 or noh:G5V57_28390 or aez:C3E78_04475 or dtm:BJL86_1273 or moc:BB934_35200 or lej:ETW24_18910 or mmi:MMAR_2550 or arp:NIES39_E02730 or mmic:RN08_1798 or mit:OCO_38260 or rpm:RSPPHO_00932 or mnv:MNVI_08200 or mxe:MYXE_27400 or sper:EW093_04335 or aba:Acid345_2395 or mxe:MYXE_04340 or moc:BB934_40155 or rhl:LPU83_pLPU83d0820 or mter:4434518_01034 or sok:D0B54_19505 or mli:MULP_02272 or tom:BWR18_03095 or msa:Mycsm_03915 or msb:LJ00_18780 or sedi:EBB79_24325 or lep:Lepto7376_3062 or lfs:HFV01_24045 or mmae:MMARE11_38870 or mnv:MNVI_04420 or gba:J421_3868 or ter:Tery_3412 or rbm:TEF_07415 or mxe:MYXE_11250 or beba:BWI17_07395 or mmae:MMARE11_29650 or fri:FraEuI1c_6737 or bof:FQV39_14950 | -
Adenosine 3',5'-Phosphate 5'-Nucleotidohydrolase, Nucleus | H2O + cAMP => AMP + H+ | cytosol | 3.1.4.17, 3.1.4.53 | nfa:NFA_6820 or fsy:FsymDg_3445 | -
Guanylate Cyclase, Nucleus | GTP => cGMP + PPi + H+ | cytosol | 4.6.1.1, 4.6.1.2 | emx:FKV68_21460 or mnv:MNVI_05990 or noh:G5V57_28390 or aez:C3E78_04475 or dtm:BJL86_1273 or moc:BB934_35200 or lej:ETW24_18910 or mmi:MMAR_2550 or arp:NIES39_E02730 or mmic:RN08_1798 or mit:OCO_38260 or rpm:RSPPHO_00932 or mnv:MNVI_08200 or mxe:MYXE_27400 or sper:EW093_04335 or aba:Acid345_2395 or mxe:MYXE_04340 or moc:BB934_40155 or rhl:LPU83_pLPU83d0820 or mter:4434518_01034 or sok:D0B54_19505 or mli:MULP_02272 or tom:BWR18_03095 or msa:Mycsm_03915 or msb:LJ00_18780 or sedi:EBB79_24325 or lep:Lepto7376_3062 or lfs:HFV01_24045 or mmae:MMARE11_38870 or mnv:MNVI_04420 or gba:J421_3868 or ter:Tery_3412 or rbm:TEF_07415 or mxe:MYXE_11250 or beba:BWI17_07395 or mmae:MMARE11_29650 or fri:FraEuI1c_6737 or bof:FQV39_14950 | -
GTP:pyruvate 2-O-phosphotransferase | Phosphoenolpyruvate + GDP + H+ <=> Pyruvate + GTP | cytosol | 2.7.1.40 | mxe:MYXE_27470 or mlp:MLM_2537 | -
dATP:pyruvate O2-phosphotransferase | Phosphoenolpyruvate + H+ + dGDP <=> dGTP + Pyruvate | cytosol | 2.7.1.40 | mxe:MYXE_27470 or mlp:MLM_2537 | -
dATP:pyruvate 2-O-phosphotransferase | dADP + Phosphoenolpyruvate + H+ <=> dATP + Pyruvate | cytosol | 2.7.1.40 | mxe:MYXE_27470 or mlp:MLM_2537 | -
Dadp Phosphotransferase | ATP + dADP <=> ADP + dATP | cytosol | 2.7.4.6 | mkn:MKAN_05350 | -
2'-Deoxyguanosine 5'-triphosphate diphosphohydrolase | H2O + dGTP => PPi + 2 H+ + dGMP | cytosol | 3.6.1.-, 3.6.1.19 | mxe:MYXE_13260 or gct:GC56T3_0826 or mit:OCO_16220 | -
Dgmp Phosphotransferase | dGMP + ATP + H+ <=> dGDP + ADP | cytosol | 2.7.4.12, 2.7.4.8 | mnv:MNVI_36940 or pvn:A7sIIA15_03470 | -
2'-Deoxyguanosine 5'-diphosphate:oxidized-thioredoxin | GDP + trdrd <=> H2O + dGDP + trdox | cytosol | 1.17.4.1 | oat:OAN307_c37770 or mxe:MYXE_34590 or mnv:MNVI_30630 or mxe:MYXE_46320 or pzi:CWO85_01355 or mkr:MKOR_38700 | -
Dgdp Phosphotransferase | ATP + dGDP <=> ADP + dGTP | cytosol | 2.7.4.6 | mkn:MKAN_05350 | -
2'-Deoxyadenosine 5'-diphosphate:oxidized-thioredoxin | ADP + trdrd <=> H2O + dADP + trdox | cytosol | 1.17.4.1 | oat:OAN307_c37770 or mxe:MYXE_34590 or mnv:MNVI_30630 or mxe:MYXE_46320 or pzi:CWO85_01355 or mkr:MKOR_38700 | -
Atp:Damp Phosphotransferase | dAMP + ATP + H+ <=> ADP + dADP | cytosol | 2.7.4.11, 2.7.4.3 | mnv:MNVI_25850 | -
2'-Deoxyguanosine 5'-monophosphate phosphohydrolase | H2O + dGMP => Phosphate + Deoxyguanosine | cytosol | 3.1.3.5 | bana:BARAN1_0251 | -
Sulfate Adenylyltransferase | PPi + APS => ATP + Sulfate | cytosol | 2.7.7.4 | mnv:MNVI_04130 or pcay:FRD00_13355 or mno:Mnod_1799 or dex:HWD60_19045 or bra:BRADO1063 or rpc:RPC_4017 or nmv:NITMOv2_0338 or rpe:RPE_1761 or mcx:BN42_21165 | -
Adenylylsulfate Kinase | ATP + APS <=> ADP + 3-phosphoadenylylsulfate + H+ | cytosol | 2.7.1.25 | pcay:FRD00_13355 or dex:HWD60_19045 or bra:BRADO1063 or rpc:RPC_4017 or nmv:NITMOv2_0338 or rpe:RPE_1761 or mcx:BN42_21165 | -
Ureidoglycine Aminohydrolase | Ureidoglycine + H2O => Ureidoglycolate + NH3 | cytosol | 3.5.3.-, 3.5.3.26 | rpon:G3256_01580 or mchi:AN480_10060 | -
GTP diphosphohydrolase (diphosphate-forming) | H2O + GTP => PPi + 2 H+ + GMP | cytosol | 3.6.1.19, 3.6.1.8 | mxe:MYXE_13260 or gct:GC56T3_0826 or mit:OCO_16220 | -
5-carboxyamino-1-(5-phospho-D-ribosyl)imidazole carboxymutase | 5'-Phosphoribosyl-4-carboxy-5-aminoimidazole => 5-phosphoribosyl-5-carboxyaminoimidazole + H+ | cytosol | 5.4.99.18 | mhib:MHIB_24730 | -
Gtp Diphosphokinase | ATP + GTP <=> Guanosine 5'-triphosphate,3'-diphosphate + AMP + 2 H+ | cytosol | 2.7.6.5 | mxe:MYXE_29820 | -
Guanosine-5'-Triphosphate,3'-Diphosphate Pyrophosphatase | H2O + Guanosine 5'-triphosphate,3'-diphosphate => Phosphate + H+ + Guanosine 3',5'-bis(diphosphate) | cytosol | 3.6.1.11, 3.6.1.40 | crd:CRES_1615 or mxe:MYXE_42240 or mnv:MNVI_06810 | -
Guanosine-3',5'-bis(diphosphate) 3'-pyrophosphohydrolase | Guanosine 3',5'-bis(diphosphate) + H2O => PPi + GDP | cytosol | 3.1.7.2 | mxe:MYXE_29820 | -
P1,P4-Bis(5'-nucleosyl)-tetraphosphate nucleotidohydrolase | XppppX + H2O => H+ + XMP + XTP | cytosol | 3.6.1.17 | ruk:A4V00_00475 | -
XTP pyrophosphohydrolase | XTP + H2O => PPi + 2 H+ + XMP | cytosol | 3.6.1.-, 3.6.1.19, 3.6.1.66 | mxe:MYXE_13260 or gct:GC56T3_0826 or mit:OCO_16220 | -
Bis(5'-Nucleosyl)-Tetraphosphatase (Asymmetrical) | GppppG + H2O => GTP + H+ + GMP | cytosol | 3.6.1.17 | ruk:A4V00_00475 | -
ATP:IDP phosphotransferase | IDP + ATP <=> ADP + ITP | cytosol | 2.7.4.6 | mkn:MKAN_05350 | -
Inosine 5'-triphosphate pyrophosphohydrolase | ITP + H2O => PPi + 2 H+ + IMP | cytosol | 3.6.1.-, 3.6.1.19, 3.6.1.8 | mxe:MYXE_13260 or gct:GC56T3_0826 or mit:OCO_16220 | -
ATP:ADP phosphatransferase | => | several | - | mkn:MKAN_05350 | - Closed in the default model.
Gdp Phosphotransferase | ATP + GDP <=> ADP + GTP | cytosol | 2.7.4.6 | mkn:MKAN_05350 | -
Atp:Didp Phosphotransferase | dIDP + ATP <=> dITP + ADP | cytosol | 2.7.4.6 | mkn:MKAN_05350 | -
2'-Deoxyinosine-5'-triphosphate pyrophosphohydrolase | dITP + H2O => dIMP + PPi + 2 H+ | cytosol | 3.6.1.-, 3.6.1.19 | mxe:MYXE_13260 or gct:GC56T3_0826 or mit:OCO_16220 | -
Adenylokinase | ATP + AMP + H+ <=> 2 ADP | cytosol | 2.7.4.3 | mnv:MNVI_25850 | -
Adp-Ribose Pyrophosphatase | ADPribose + H2O => AMP + 2 H+ + ribose-5-phosphate | cytosol | 3.6.1.-, 3.6.1.13, 3.6.1.21 | dku:Desku_1218 | -
Phosphoribosylaminoimidazole-Succinocarboxamide Synthetase | ATP + L-Aspartate + 5'-Phosphoribosyl-4-carboxy-5-aminoimidazole => ADP + Phosphate + 2 H+ + SAICAR | cytosol | 6.3.2.6 | mxe:MYXE_07120 or pra:PALO_01055 | -
5'-Nucleotidase | H2O + AMP => Phosphate + Adenosine | cytosol | 3.1.3.5 | bana:BARAN1_0251 | -
ADENOSINE-KINASE-RXN | ATP + Adenosine => ADP + AMP + H+ | cytosol | 2.7.1.20, 2.7.1.74 | mnv:MNVI_44340 | -
2'-Deoxyadenosine 5'-monophosphate phosphohydrolase | H2O + dAMP => Phosphate + Deoxyadenosine | cytosol | 3.1.3.5 | bana:BARAN1_0251 | -
Glutamine Ribosylpyrophosphate 5-Phosphate Amidotransferase | H2O + L-Glutamine + PRPP => PPi + L-Glutamate + H+ + 5-Phosphoribosylamine | cytosol | 2.4.2.14 | mcx:BN42_20569 | -
Phosphoribosylglycinamide Synthetase | Glycine + 5-Phosphoribosylamine + ATP => GAR + ADP + Phosphate + H+ | cytosol | 6.3.4.13 | mtw:CQW49_04980 or mnv:MNVI_11200 | -

Genes: apb:SAR116_1362, mnv:MNVI_36040, mia:OCU_51150, mdu:MDUV_43190, mmal:CKJ54_13250, mnv:MNVI_36270, syf:Synpcc7942_2454, mnv:MNVI_13040, pdx:Psed_4360, cap:CLDAP_21170, gps:C427_1952, mkr:MKOR_24610, nga:Ngar_c22130, pfib:PI93_011165, aaxa:NCTC10138_00241, opr:Ocepr_0685, taci:TDSAC_1210, mtw:CQW49_04980, mnv:MNVI_11200, mnv:MNVI_36940, pvn:A7sIIA15_03470, emx:FKV68_21460, mnv:MNVI_05990, noh:G5V57_28390, aez:C3E78_04475, dtm:BJL86_1273, moc:BB934_35200, lej:ETW24_18910, mmi:MMAR_2550, arp:NIES39_E02730, mmic:RN08_1798, mit:OCO_38260, rpm:RSPPHO_00932, mnv:MNVI_08200, mxe:MYXE_27400, sper:EW093_04335, aba:Acid345_2395, mxe:MYXE_04340, moc:BB934_40155, rhl:LPU83_pLPU83d0820, mter:4434518_01034, sok:D0B54_19505, mli:MULP_02272, tom:BWR18_03095, msa:Mycsm_03915, msb:LJ00_18780, sedi:EBB79_24325, lep:Lepto7376_3062, lfs:HFV01_24045, mmae:MMARE11_38870, mnv:MNVI_04420, gba:J421_3868, ter:Tery_3412, rbm:TEF_07415, mxe:MYXE_11250, beba:BWI17_07395, mmae:MMARE11_29650, fri:FraEuI1c_6737, bof:FQV39_14950, mhad:B586_06300, mxe:MYXE_44350, mxe:MYXE_27470, mlp:MLM_2537, cfus:CYFUS_007428, mnv:MNVI_26090, mxe:MYXE_12600, oat:OAN307_c37770, mxe:MYXE_34590, mnv:MNVI_30630, mxe:MYXE_46320, pzi:CWO85_01355, mkr:MKOR_38700, msa:Mycsm_01127, mnv:MNVI_26760, mnv:MNVI_40860, paby:Ga0080574_TMP4507, cau:Caur_0616, mnv:MNVI_04130, pcay:FRD00_13355, mno:Mnod_1799, dex:HWD60_19045, bra:BRADO1063, rpc:RPC_4017, nmv:NITMOv2_0338, rpe:RPE_1761, mcx:BN42_21165, rpon:G3256_01580, mchi:AN480_10060, mxe:MYXE_37780, mxe:MYXE_13260, gct:GC56T3_0826, mit:OCO_16220, mshg:MSG_04419, mxe:MYXE_07370, mhib:MHIB_24730, mxe:MYXE_29820, ruk:A4V00_00475, tco:Theco_2395, mnv:MNVI_44340, amq:AMETH_3082, sxi:SXIM_02180, nfa:NFA_6820, fsy:FsymDg_3445, mkn:MKAN_05350, mnv:MNVI_25850, mxe:MYXE_37850, mnv:MNVI_26860, crd:CRES_1615, mxe:MYXE_42240, mnv:MNVI_06810, oih:OB1223, dku:Desku_1218, mav:MAV_4777, mxe:MYXE_37300, mxe:MYXE_38430, mxe:MYXE_07120, pra:PALO_01055, mnv:MNVI_00490, bana:BARAN1_0251, mcx:BN42_20569